Protoheme biosynthesis in Pedobacter kyungheensis

Class: Porphyrin-containing compound metabolism. Proteins placed by automatic annotation (unreviewed entries).

Sub-pathway: protoheme from protoporphyrin-IX
Step 1 of 1: protoporphyrin ferrochelatase (EC 4.98.1.1); coproporphyrin ferrochelatase (EC 4.99.1.9). Genes: hemH (OC25_21975, A0A0C1DBD1)
  heme b + 2 H(+) = protoporphyrin IX + Fe(2+) [RHEA:22584]
  Fe-coproporphyrin III + 2 H(+) = coproporphyrin III + Fe(2+) [RHEA:49572]
